# Ntrk3
Organism: Mus musculus (translated from human by orthology)
Modification: phosphorylation
Evidence: text mining, prediction, high-throughput screens or automatic expansion of pathway diagrams; not curated as such by hand; the effect may be indirect
Protein name: NT-3 growth factor receptor

Proteins and sites reported downstream:
1. Ets1: Tyr205 [PhosphoNetworks]
2. Prkcd: Tyr64 [PhosphoNetworks]; Tyr155 [PhosphoNetworks]